A KEGG organism pathway
Organism: Lysobacter capsici (Prokaryotes > Bacteria > other Gammaproteobacteria > Lysobacter)
Genes are placed on KEGG's reference pathway by orthology. The organism may not use every step.

[Reaction sequence 1 (genes listed for only part of it)]
Step 1: 3-Phospho-D-glycerate => 3-Phosphonooxypyruvate. 3-Phospho-D-glycerate + NAD+ <=> 3-Phosphonooxypyruvate + NADH + H+ (R01513, EC 1.1.1.95). Catalysed by D-3-phosphoglycerate dehydrogenase / 2-oxoglutarate reductase: serA (LC55x_3852).
Step 2: 3-Phosphonooxypyruvate => O-Phospho-L-serine. O-Phospho-L-serine + 2-Oxoglutarate <=> 3-Phosphonooxypyruvate + L-Glutamate (R04173, EC 2.6.1.52). Catalysed by phosphoserine aminotransferase: serC (LC55x_2256).
Step 3: O-Phospho-L-serine => L-Serine. Reaction R00582. No gene is listed for this step.

[Further reactions]
- Glycine => L-Serine. 5,10-Methylenetetrahydrofolate + Glycine + H2O <=> Tetrahydrofolate + L-Serine (R00945, EC 2.1.2.1). Catalysed by glycine hydroxymethyltransferase: LC55x_4303.
- 2-Phospho-D-glycerate <=> Phosphoenolpyruvate. 2-Phospho-D-glycerate <=> Phosphoenolpyruvate + H2O (R00658, EC 4.2.1.11). Catalysed by enolase 1/2/3: eno (LC55x_3696).
- Phosphoenolpyruvate => Oxaloacetate. Orthophosphate + Oxaloacetate <=> H2O + Phosphoenolpyruvate + CO2 (R00345, EC 4.1.1.31). Catalysed by phosphoenolpyruvate carboxylase: LC55x_0544.
- Oxaloacetate => (S)-Malate. (S)-Malate + NAD+ <=> Oxaloacetate + NADH + H+ (R00342, EC 1.1.1.37). Catalysed by malate dehydrogenase: mdh (LC55x_3906).
- Acetate <=> Acetyl phosphate. ATP + Acetate <=> ADP + Acetyl phosphate (R00315, EC 2.7.2.1). Catalysed by acetate kinase: LC55x_5377.
- Acetate <=> Acetyl-CoA. ATP + Acetate + CoA <=> AMP + Diphosphate + Acetyl-CoA (R00235, EC 6.2.1.1). Catalysed by acetyl-CoA synthetase: acs (LC55x_5156).
- (2R)-3-Sulfolactate => 3-Sulfopyruvate. (2R)-3-Sulfolactate + NAD+ <=> 3-Sulfopyruvate + NADH + H+ (R07136, EC 1.1.1.37). Catalysed by malate dehydrogenase: mdh.
- Glycerone phosphate <=> D-Fructose 1,6-bisphosphate. D-Fructose 1,6-bisphosphate <=> Glycerone phosphate + D-Glyceraldehyde 3-phosphate (R01068, EC 4.1.2.13). Catalysed by fructose-bisphosphate aldolase, class I: fbab (LC55x_1095).
- D-Fructose 1,6-bisphosphate => D-Fructose 6-phosphate. D-Fructose 1,6-bisphosphate + H2O <=> D-Fructose 6-phosphate + Orthophosphate (R00762, EC 3.1.3.11). Catalysed by fructose-1,6-bisphosphatase I: LC55x_0048.
- D-Fructose 6-phosphate => D-Fructose 1,6-bisphosphate. ATP + D-Fructose 6-phosphate <=> ADP + D-Fructose 1,6-bisphosphate (R00756, EC 2.7.1.11). Catalysed by ATP-dependent phosphofructokinase / diphosphate-dependent phosphofructokinase: LC55x_0968.
- L-Serine => 5,10-Methylenetetrahydromethanopterin. L-Serine + 5,6,7,8-Tetrahydromethanopterin <=> 5,10-Methylenetetrahydromethanopterin + Glycine + H2O (R09099, EC 2.1.2.1). Catalysed by glycine hydroxymethyltransferase: LC55x_4303.
- 2-Phospho-D-glycerate <=> 3-Phospho-D-glycerate (R01518, EC 5.4.2.12). Catalysed by 2,3-bisphosphoglycerate-independent phosphoglycerate mutase: gpmI (LC55x_0461).
- Pyruvate => Phosphoenolpyruvate. ATP + Pyruvate + H2O <=> AMP + Phosphoenolpyruvate + Orthophosphate (R00199, EC 2.7.9.2). Catalysed by pyruvate, water dikinase: ppsA (LC55x_2366).
- S-(Hydroxymethyl)glutathione => S-Formylglutathione. S-(Hydroxymethyl)glutathione + NAD+ <=> S-Formylglutathione + NADH + H+ (R06983, EC 1.1.1.284). Catalysed by S-(hydroxymethyl)glutathione dehydrogenase / alcohol dehydrogenase: LC55x_0547.
- S-Formylglutathione => Formate. S-Formylglutathione + H2O <=> Formate + Glutathione (R00527, EC 3.1.2.12). Catalysed by S-formylglutathione hydrolase: fghA (LC55x_0548).

This pathway is Methane metabolism - Lysobacter capsici.
KEGG pathway lcp00680
Class: Metabolism > Energy metabolism
